# Protein modification > phosphorylation > protein aspartate phosphatase superfamily > FCP phosphatase families > subcluster I phosphatase

Organism: Aquilegia oxysepala
Source: MapMan bin assignment (PLAZA 5.0)

Genes assigned to this bin (1):
- Aqoxy3G03673

Identifier: 18.4.26.1.7
Parent bin: Protein modification > phosphorylation > protein aspartate phosphatase superfamily > FCP phosphatase families
